UDP-alpha-D-glucuronate biosynthesis in Candidatus Nanopelagicus abundans

Class: Nucleotide-sugar biosynthesis. Proteins placed by automatic annotation (unreviewed entries).

Sub-pathway: UDP-alpha-D-glucuronate from UDP-alpha-D-glucose
Step 1 of 1: UDP-glucose 6-dehydrogenase (EC 1.1.1.22). Genes: B1sIIB91_00945 (A0A249L334)
  UDP-alpha-D-glucose + 2 NAD(+) + H2O = UDP-alpha-D-glucuronate + 2 NADH + 3 H(+) [RHEA:23596]
